Organism: Pseudomonas mangiferae. Proteins placed by automatic annotation (unreviewed entries).

Sub-pathway: GMP from XMP (L-Gln route)
Step 1 of 1: GMP synthase (glutamine-hydrolyzing) (EC 6.3.5.2). Genes: guaA (FM069_04175, A0A553H3V6)
  XMP + L-glutamine + ATP + H2O = GMP + L-glutamate + AMP + diphosphate + 2 H(+) [RHEA:11680]

Pathway: GMP biosynthesis (purine metabolism) in Pseudomonas mangiferae.
